Pathway: beta-Lactam resistance - Protaetiibacter larvae
KEGG pathway lyk01501
Organism: Protaetiibacter larvae (Prokaryotes > Bacteria > Actinomycetota > Protaetiibacter)
The steps and any description are KEGG's general ones. This genome's genes are matched to them by orthology.
Class: Human Diseases > Drug resistance: antimicrobial

Interactions and regulation (reference wiring, genes placed by orthology):
- FLP23_03085 [penP] inhibits beta-Lactam antibiotics.
- beta-Lactam antibiotics inhibits FLP23_08100 [ftsI].
- beta-Lactam antibiotics indirectly activates FLP23_06065 [oppA] group (FLP23_06065 [oppA], FLP23_06070 [oppB], FLP23_06075 [oppC], FLP23_06080 [oppF]).
- FLP23_06065 [oppA] group indirectly activates FLP23_04455 [nagZ]/FLP23_07055 [nagZ].

Genes:
- FLP23_04455: glycoside hydrolase family 3 protein [K01207; EC 3.2.1.52]
- FLP23_07055: glycoside hydrolase family 3 protein [K01207; EC 3.2.1.52]
- FLP23_06065: ABC transporter substrate-binding protein [K15580]
- FLP23_06070: ABC transporter permease [K15581]
- FLP23_06075: ABC transporter permease [K15582]
- FLP23_06080: ABC transporter ATP-binding protein [K10823]
- FLP23_03085: serine hydrolase [K17836; EC 3.5.2.6]
- FLP23_08100: penicillin-binding protein 2 [K03587; EC 3.4.16.4]
